baicalein degradation (hydrogen peroxide detoxification)

Organism: Catharanthus roseus
Source: CroseusCyc enzyme list, placed on PMN pathways by enzyme name (computationally predicted pathway/genome database)

Identifier: PWY-7214
Pathway class: Phenylpropanoid Derivative Degradation; Reactive Oxygen Species Degradation
Linked pathways: baicalin -> baicalein metabolism
Expected taxonomic range: Viridiplantae
Expected taxonomic range: Viridiplantae
References: PMID 12232215, 2152793, 20870416, 8593473, 10858442, 9575222, 10473572, 2643477

Summary (from the reference record of this pathway):
The degradation of baicalein, a main flavone found in the genus Scutellaria, is part of a novel and rapid detoxification process of hydrogen peroxide generated in oxidative bursts. Oxidative bursts are caused by mechanical damage or pathogen attacks and constitute a first response in plant defense [PMID 12232215]. Reactive oxygen species (ROS) are known to inhibit spore germination of fungal pathogens and are generally recognized for lowering pathogen viability. However, if not maintained at a non-lethal level hydrogen peroxide may cause irreparable oxidative damage to its host. Except for the hypersensitive response, which causes the death of host cells and creates a barrier against pathogens [PMID 2152793], plants need to keep a low level of ROS through the enzymatic action of peroxidases and catalases [PMID 20870416]. The first step in the pathway is the deglucuronidation of baicalin to baicalein catalyzed by the baicalin β-D-glucuronidase (baicalinase) (see baicalein metabolism), [PMID 8593473], [PMID 10858442]. This reaction produces baicalein which is an potent antifungal and antiviral agent. In addition baicalein is, besides luteolin, also the only substrate for anionic cell-wall associated peroxidases which catalyze its oxidation to 6,7-dehydrobaicalein. Three baicalein specific peroxidases have been cloned and characterized to date [PMID 9575222] [PMID 10473572]. Peroxidase 1 is special in a sense that, upon stress, it not only acts as an enzyme but also as an structural protein that covalently cross-links with lignincellulose and in doing so reinforces the stability of the cell wall. In the presence of hydrogen peroxide peroxidase 1 becomes insoluble, hence, acts like defense-related structural proteins (extensins and proline-rich proteins) [PMID 2643477]. This reaction is catalyzed by peroxidase itself and efficiently consummates hydrogen peroxide. The other two baicalein specific peroxidases (peroxidase 2 and 3) remain soluble upon stress, hence act not as structural proteins but also efficiently detoxify hydrogen peroxide. The pathway is activated in a short time after exposure to stress. It was proposed that the constitutive presence of the peroxidases and the substrates, i.e. baicalein allow for such a rapid response as the peroxidases are not up-regulated under stress [PMID 10473572].

Reaction steps:
1. baicalin + H2O => baicalein + D-glucopyranuronate (EC 3.2.1.167; RXN-11760)
   no enzyme is linked to this step in the database
2. baicalein + hydrogen peroxide => 6,7-dehydrobaicalein + 2 H2O (EC 1.11.1.7; RXN-14240)
   enzyme: baicalein peroxidase, encoded by CRO_136836

Genes (1): CRO_136836
